A KEGG organism pathway
Organism: Burkholderia pseudomallei 1710b (Prokaryotes > Bacteria > Betaproteobacteria > Burkholderia)
Genes are placed on KEGG's reference pathway by orthology. The organism may not use every step.

Reactions:
* 3-Oxo-OPC8-CoA => OPC6-CoA. OPC6-CoA + Acetyl-CoA <=> CoA + 3-Oxo-OPC8-CoA (R07891, EC 2.3.1.16). Catalysed by acetyl-CoA acyltransferase: fadA (BURPS1710b_0859), atoB-2 (BURPS1710b_2453).
* 3-Oxo-OPC6-CoA => OPC4-CoA. OPC4-CoA + Acetyl-CoA <=> CoA + 3-Oxo-OPC6-CoA (R07895, EC 2.3.1.16). Catalysed by acetyl-CoA acyltransferase: fadA, atoB-2.
* 3-Oxo-OPC4-CoA => (+)-7-Isojasmonic acid CoA. (+)-7-Isojasmonic acid CoA + Acetyl-CoA <=> CoA + 3-Oxo-OPC4-CoA (R07899, EC 2.3.1.16). Catalysed by acetyl-CoA acyltransferase: fadA, atoB-2.

Compounds on the reference map, across all species:
Phosphatidylcholine; (9S,13S,15Z)-12-Oxophyto-10,15-dienoate; (9Z,15Z)-(13S)-12,13-Epoxyoctadeca-9,11,15-trienoic acid; (9S,13S,15Z)-12-Oxo-10,11-dihydrophyto-15-enoate; 13(S)-HPOT; (9Z,12Z,15Z)-Octadecatrienoic acid; (-)-Jasmonic acid; 3-Hexenol; Methyl jasmonate; Stearidonic acid; Traumatic acid; Traumatin; 3-Hexenal; 12-Oxo-9(Z)-dodecenoic acid; 13(S)-HOT; (+)-7-Isojasmonic acid; (+)-7-Isomethyljasmonate; Etherolenic acid; Colnelenic acid; 9(S)-HPOT; 9-Oxononanoic acid; 3,6-Nonadienal; 9,10-EOT; 10-OPDA; 9(S)-HOT; OPC8-CoA; trans-2-Enoyl-OPC8-CoA; 3-Oxo-OPC8-CoA; OPC6-CoA; trans-2-Enoyl-OPC6-CoA; 3-Oxo-OPC6-CoA; OPC4-CoA; trans-2-Enoyl-OPC4-CoA; 3-Oxo-OPC4-CoA; (+)-7-Isojasmonic acid CoA; 2(R)-HPOT; 2(R)-HOT; Heptadecatrienal; Norlinolenic acid; Volicitin; 17-Hydroxylinolenic acid; (3Z)-Hex-3-en-1-yl acetate; 9-Hydroxy-12-oxo-10(E),15(Z)-octadecadienoic acid; 9-Hydroxy-12-oxo-15(Z)-octadecenoic acid

Name of this pathway: alpha-Linolenic acid metabolism - Burkholderia pseudomallei 1710b
KEGG pathway bpm00592
Class: Metabolism > Lipid metabolism
